One subsystem of EMBL GEMs Mycobacterium rutilum DSM 45405, a genome-scale metabolic model of Mycobacterium rutilum DSM 45405: 45 reactions and 34 genes.
The model file names no subsystems; reactions are grouped by the subsystem or pathway that their identifiers have in BiGG, VMH, KEGG or MetaCyc, so a group may be only a fragment of its pathway.

- 3-Oxooctadecanoyl-CoA + CoA <-> Acetyl-CoA + Palmitoyl-CoA (n-C16:0CoA) in the cytosol. Acetyl-CoA acyltransferase (hexadecanoyl-CoA), (r), encoded by WP_083406125.1 or WP_083407694.1 or WP_083409133.1 or WP_083409688.1.
- 2 Acetyl-CoA <-> Acetoacetyl-CoA + CoA in the cytosol. Acetyl-CoA C-acetyltransferase (EC 2.3.1.9), encoded by WP_083406125.1 or WP_083407619.1 or WP_083407694.1 or WP_083407910.1 or WP_083408065.1 or WP_083409133.1 or WP_083409688.1.
- Acetoacetyl-CoA + H+ + NADH <-> (S)-3-Hydroxybutanoyl-CoA + NAD+ in the cytosol. 3-hydroxyacyl-CoA dehydrogenase (acetoacetyl-CoA) (EC 1.1.1.35), encoded by WP_083406392.1.
- (S)-3-Hydroxybutanoyl-CoA <-> Crotonoyl-CoA + H2O in the cytosol. 3-hydroxyacyl-CoA dehydratase (3-hydroxybutanoyl-CoA) (EC 4.2.1.55), encoded by WP_083405501.1 or WP_083406143.1 or WP_083406193.1 or WP_083407615.1 or WP_083408002.1 or WP_083408176.1 or WP_083408571.1 or WP_083409002.1 or WP_083409822.1.
- Butanoyl-CoA + FAD <-> Crotonoyl-CoA + FADH2 in the cytosol. Acyl-CoA dehydrogenase (butanoyl-CoA) (EC 1.3.99.3), encoded by WP_083406138.1 or WP_083406157.1 or WP_083406618.1 or WP_083407104.1 or WP_083409690.1 or WP_083409701.1 or WP_083409790.1 or WP_083410373.1.
- (S)-3-Hydroxybutanoyl-CoA + NAD+ -> Acetoacetyl-CoA + H+ + NADH in the cytosol. 3-hydroxyacyl-CoA dehydrogenase (acetoacetyl-CoA) (EC 1.1.1.35), encoded by WP_083405501.1 or WP_083407703.1.
- Acetoacetyl-CoA + CoA -> 2 Acetyl-CoA in the cytosol. 3-ketoacyl-CoA thiolase (EC 2.3.1.9), encoded by WP_083406125.1 or WP_083407694.1.
- Acetyl-CoA + Butanoyl-CoA <-> 3-Oxohexanoyl-CoA + CoA in the cytosol. Acetyl-CoA C-acyltransferase (butanoyl-CoA) (r) (EC 2.3.1.9), encoded by WP_083406125.1 or WP_083407619.1 or WP_083407694.1 or WP_083409133.1 or WP_083409688.1.
- 3-Oxohexanoyl-CoA + H+ + NADH <-> (S)-3-Hydroxyhexanoyl-CoA + NAD+ in the cytosol. 3-hydroxyacyl-CoA dehydrogenase (3-oxohexanoyl-CoA) (EC 1.1.1.35), encoded by WP_083406392.1.
- (S)-3-Hydroxyhexanoyl-CoA <-> H2O + Trans-Hex-2-enoyl-CoA in the cytosol. 3-hydroxyacyl-CoA dehydratase (3-hydroxyhexanoyl-CoA) (EC 4.2.1.74), encoded by WP_083406143.1 or WP_083406193.1 or WP_083407615.1 or WP_083408002.1 or WP_083408084.1 or WP_083408176.1 or WP_083408571.1 or WP_083409002.1 or WP_083409682.1 or WP_083409822.1.
- FAD + Hexanoyl-CoA (n-C6:0CoA) <-> FADH2 + Trans-Hex-2-enoyl-CoA in the cytosol. Acyl-CoA dehydrogenase (hexanoyl-CoA) (EC 1.3.99.3), encoded by WP_083406138.1 or WP_083406157.1 or WP_083406618.1 or WP_083407104.1 or WP_083409690.1 or WP_083409701.1 or WP_083409790.1 or WP_083410373.1.
- (S)-3-Hydroxyhexanoyl-CoA + NAD+ -> 3-Oxohexanoyl-CoA + H+ + NADH in the cytosol. 3-hydroxyacyl-CoA dehydrogenase (3-oxohexanoyl-CoA) (EC 1.1.1.35), encoded by WP_083407703.1.
- Acetyl-CoA + Hexanoyl-CoA (n-C6:0CoA) <-> 3-Oxooctanoyl-CoA + CoA in the cytosol. Acetyl-CoA C-acyltransferase (hexanoyl-CoA) (r) (EC 2.3.1.9), encoded by WP_083406125.1 or WP_083407619.1 or WP_083407694.1 or WP_083409133.1 or WP_083409688.1.
- 3-Oxooctanoyl-CoA + H+ + NADH <-> (S)-3-Hydroxyoctanoyl-CoA + NAD+ in the cytosol. 3-hydroxyacyl-CoA dehydrogenase (3-oxooctanoyl-CoA) (EC 1.1.1.35), encoded by WP_083406392.1.
- (S)-3-Hydroxyoctanoyl-CoA <-> H2O + Trans-Oct-2-enoyl-CoA in the cytosol. 3-hydroxyacyl-CoA dehydratase (3-hydroxyoctanoyl-CoA) (EC 4.2.1.74), encoded by WP_083406143.1 or WP_083406193.1 or WP_083407615.1 or WP_083408002.1 or WP_083408084.1 or WP_083408176.1 or WP_083408571.1 or WP_083409002.1 or WP_083409682.1 or WP_083409822.1.
- FAD + Octanoyl-CoA (n-C8:0CoA) <-> FADH2 + Trans-Oct-2-enoyl-CoA in the cytosol. Acyl-CoA dehydrogenase (octanoyl-CoA) (EC 1.3.99.3), encoded by WP_083406138.1 or WP_083406157.1 or WP_083406618.1 or WP_083407104.1 or WP_083409690.1 or WP_083409701.1 or WP_083409790.1.
- (S)-3-Hydroxyoctanoyl-CoA + NAD+ -> 3-Oxooctanoyl-CoA + H+ + NADH in the cytosol. 3-hydroxyacyl-CoA dehydrogenase (3-oxooctanoyl-CoA) (EC 1.1.1.35), encoded by WP_083407703.1.
- Acetyl-CoA + Octanoyl-CoA (n-C8:0CoA) <-> 3-Oxodecanoyl-CoA + CoA in the cytosol. Acetyl-CoA C-acyltransferase (octanoyl-CoA) (r) (EC 2.3.1.9), encoded by WP_083406125.1 or WP_083407619.1 or WP_083407694.1 or WP_083409133.1 or WP_083409688.1.
- 3-Oxodecanoyl-CoA + H+ + NADH <-> (S)-3-Hydroxydecanoyl-CoA + NAD+ in the cytosol. 3-hydroxyacyl-CoA dehydrogenase (3-oxodecanoyl-CoA) (EC 1.1.1.35), encoded by WP_083406392.1.
- (S)-3-Hydroxydecanoyl-CoA <-> Trans-Dec-2-enoyl-CoA + H2O in the cytosol. 3-hydroxyacyl-CoA dehydratase (3-hydroxydecanoyl-CoA) (EC 4.2.1.74), encoded by WP_083406143.1 or WP_083406193.1 or WP_083407615.1 or WP_083408002.1 or WP_083408084.1 or WP_083408176.1 or WP_083408571.1 or WP_083409002.1 or WP_083409682.1 or WP_083409822.1.
- Decanoyl-CoA (n-C10:0CoA) + FAD <-> Trans-Dec-2-enoyl-CoA + FADH2 in the cytosol. Acyl-CoA dehydrogenase (decanoyl-CoA) (EC 1.3.99.3), encoded by WP_083406138.1 or WP_083406157.1 or WP_083406618.1 or WP_083407104.1 or WP_083409690.1 or WP_083409701.1 or WP_083409790.1.
- (S)-3-Hydroxydecanoyl-CoA + NAD+ -> 3-Oxodecanoyl-CoA + H+ + NADH in the cytosol. 3-hydroxyacyl-CoA dehydrogenase (3-oxodecanoyl-CoA) (EC 1.1.1.35), encoded by WP_083407703.1.
- Acetyl-CoA + Dodecanoyl-CoA (n-C12:0CoA) <-> 3-Oxotetradecanoyl-CoA + CoA in the cytosol. Acetyl-CoA C-acyltransferase (dodecanoyl-CoA) (r) (EC 2.3.1.9), encoded by WP_083406125.1 or WP_083407619.1 or WP_083407694.1 or WP_083409133.1 or WP_083409688.1.
- 3-Oxotetradecanoyl-CoA + H+ + NADH <-> (S)-3-Hydroxytetradecanoyl-CoA + NAD+ in the cytosol. 3-hydroxyacyl-CoA dehydrogenase (3-oxotetradecanoyl-CoA) (EC 1.1.1.35), encoded by WP_083406392.1.
- (S)-3-Hydroxytetradecanoyl-CoA <-> H2O + Trans-Tetradec-2-enoyl-CoA in the cytosol. 3-hydroxyacyl-CoA dehydratase (3-hydroxytetradecanoyl-CoA) (EC 4.2.1.74), encoded by WP_083406143.1 or WP_083406193.1 or WP_083407615.1 or WP_083408002.1 or WP_083408084.1 or WP_083408176.1 or WP_083408571.1 or WP_083409002.1 or WP_083409682.1 or WP_083409822.1.
- FAD + Tetradecanoyl-CoA (n-C14:0CoA) <-> FADH2 + Trans-Tetradec-2-enoyl-CoA in the cytosol. Acyl-CoA dehydrogenase (tetradecanoyl-CoA) (EC 1.3.99.3), encoded by WP_083406138.1 or WP_083406157.1 or WP_083406618.1 or WP_083407104.1 or WP_083409690.1 or WP_083409701.1 or WP_083409790.1.
- Tetradecenoyl-CoA (n-C14:1CoA) <-> Trans-Tetradec-2-enoyl-CoA in the cytosol. 3-cis-2-trans-enoyl-CoA isomerase (EC 5.3.3.8), encoded by WP_083406143.1 or WP_083406193.1 or WP_083408002.1 or WP_083408176.1 or WP_083408571.1 or WP_083409002.1 or WP_083409822.1.
- (S)-3-Hydroxytetradecanoyl-CoA + NAD+ -> 3-Oxotetradecanoyl-CoA + H+ + NADH in the cytosol. 3-hydroxyacyl-CoA dehydrogenase (3-oxotetradecanoyl-CoA) (EC 1.1.1.35), encoded by WP_083407703.1.
- Acetyl-CoA + Tetradecanoyl-CoA (n-C14:0CoA) <-> 3-Oxohexadecanoyl-CoA + CoA in the cytosol. Acetyl-CoA C-acyltransferase (tetradecanoyl-CoA) (r) (EC 2.3.1.9), encoded by WP_083406125.1 or WP_083407619.1 or WP_083407694.1 or WP_083409133.1 or WP_083409688.1.
- 3-Oxohexadecanoyl-CoA + H+ + NADH <-> (S)-3-Hydroxyhexadecanoyl-CoA + NAD+ in the cytosol. 3-hydroxyacyl-CoA dehydrogenase (3-oxohexadecanoyl-CoA) (EC 1.1.1.35), encoded by WP_083406392.1.
- (S)-3-Hydroxyhexadecanoyl-CoA <-> H2O + Trans-Hexadec-2-enoyl-CoA in the cytosol. 3-hydroxyacyl-CoA dehydratase (3-hydroxyhexadecanoyl-CoA) (EC 4.2.1.74), encoded by WP_083406143.1 or WP_083406193.1 or WP_083407615.1 or WP_083408002.1 or WP_083408084.1 or WP_083408176.1 or WP_083408571.1 or WP_083409002.1 or WP_083409682.1 or WP_083409822.1.
- FAD + Palmitoyl-CoA (n-C16:0CoA) <-> FADH2 + Trans-Hexadec-2-enoyl-CoA in the cytosol. Acyl-CoA dehydrogenase (hexadecanoyl-CoA) (EC 1.3.99.3), encoded by WP_083406138.1 or WP_083406157.1 or WP_083406618.1 or WP_083407104.1 or WP_083409690.1 or WP_083409701.1 or WP_083409790.1.
- Hexadecenoyl-CoA (n-C16:1CoA) <-> Trans-Hexadec-2-enoyl-CoA in the cytosol. 3-cis-2-trans-enoyl-CoA isomerase (EC 5.3.3.8), encoded by WP_083406143.1 or WP_083406193.1 or WP_083408002.1 or WP_083408176.1 or WP_083408571.1 or WP_083409002.1 or WP_083409822.1.
- (S)-3-Hydroxyhexadecanoyl-CoA + NAD+ -> 3-Oxohexadecanoyl-CoA + H+ + NADH in the cytosol. 3-hydroxyacyl-CoA dehydrogenase (3-oxohexadecanoyl-CoA) (EC 1.1.1.35), encoded by WP_083407703.1.
- Acetyl-CoA + ATP + Bicarbonate -> ADP + H+ + Malonyl-CoA + Phosphate in the cytosol. Acetyl-CoA carboxylase (EC 6.4.1.2), encoded by (WP_083409949.1 and WP_083409950.1) or (WP_083409949.1 and WP_083410475.1).
- Acyl carrier protein + Malonyl-CoA <-> CoA + Malonyl-[acyl-carrier protein] in the cytosol. Malonyl-CoA-ACP transacylase (EC 2.3.1.86), encoded by WP_083405457.1 or WP_083408308.1 or WP_083410337.1.
- Dodecanoyl-CoA (n-C12:0CoA) + FAD -> Trans-Dodec-2-enoyl-CoA + FADH2 in the cytosol. Acyl-CoA dehydrogenase (dodecanoyl-CoA) (EC 1.3.99.3), encoded by WP_083406138.1 or WP_083406157.1 or WP_083406618.1 or WP_083407104.1 or WP_083409690.1 or WP_083409701.1 or WP_083409790.1.
- (S)-3-Hydroxydodecanoyl-CoA <-> Trans-Dodec-2-enoyl-CoA + H2O in the cytosol. 3-hydroxyacyl-CoA dehydratase (3-hydroxydodecanoyl-CoA) (EC 4.2.1.74), encoded by WP_083406143.1 or WP_083406193.1 or WP_083407615.1 or WP_083408002.1 or WP_083408176.1 or WP_083408571.1 or WP_083409002.1 or WP_083409822.1.
- FAD + Stearoyl-CoA (n-C18:0CoA) <-> FADH2 + Trans-Octadec-2-enoyl-CoA in the cytosol. Acyl-CoA dehydrogenase (octadecanoyl-CoA), encoded by WP_083406138.1 or WP_083406157.1 or WP_083406618.1 or WP_083407104.1 or WP_083409690.1 or WP_083409701.1 or WP_083409790.1.
- Octadecenoyl-CoA (n-C18:1CoA) <-> Trans-Octadec-2-enoyl-CoA in the cytosol. 3-cis-2-trans-enoyl-CoA isomerase (EC 5.3.3.8), encoded by WP_083406143.1 or WP_083406193.1 or WP_083408002.1 or WP_083408176.1 or WP_083408571.1 or WP_083409002.1 or WP_083409822.1.
- (S)-3-Hydroxyoctadecanoyl-CoA <-> H2O + Trans-Octadec-2-enoyl-CoA in the cytosol. 3-hydroxyacyl-CoA dehydratase (3-hydroxyoctadecanoyl-CoA) (EC 4.2.1.134), encoded by WP_083406143.1 or WP_083406193.1 or WP_083408002.1 or WP_083408176.1 or WP_083408571.1 or WP_083409002.1 or WP_083409822.1.
- 3-Oxooctadecanoyl-CoA + H+ + NADH <-> (S)-3-Hydroxyoctadecanoyl-CoA + NAD+ in the cytosol. 3-hydroxyacyl-CoA dehydrogenase (3-oxooctadecanoyl-CoA), peroxisomal (EC 1.1.1.35), encoded by WP_083406392.1.
- 3-Oxododecanoyl-CoA + CoA -> Acetyl-CoA + Decanoyl-CoA (n-C10:0CoA) in the cytosol. Acetyl-CoA C-acyltransferase (decanoyl-CoA) (r) (EC 2.3.1.9), encoded by WP_083406125.1 or WP_083407619.1 or WP_083407694.1 or WP_083409133.1 or WP_083409688.1.
- 3-Oxododecanoyl-CoA + H+ + NADH <-> (S)-3-Hydroxydodecanoyl-CoA + NAD+ in the cytosol. 3-hydroxyacyl-CoA dehydrogenase (3-oxododecanoyl-CoA) (EC 1.1.1.35), encoded by WP_083406392.1.
- (S)-3-Hydroxydodecanoyl-CoA + NAD+ -> 3-Oxododecanoyl-CoA + H+ + NADH in the cytosol. 3-hydroxyacyl-CoA dehydrogenase (3-oxododecanoyl-CoA) (EC 1.1.1.35), encoded by WP_083407703.1.

Subsystem: Membrane Lipid Metabolism